Organism: Trinickia terrae. Proteins placed by automatic annotation (unreviewed entries).

Sub-pathway: pyridoxal 5'-phosphate from pyridoxal
Step 1 of 1: pyridoxal kinase (EC 2.7.1.35). Genes: pdxY (FAZ69_19260, A0A4U1I0Y8)
  pyridoxal + ATP = pyridoxal 5'-phosphate + ADP + H(+) [RHEA:10224]

Sub-pathway: pyridoxal 5'-phosphate from pyridoxine 5'-phosphate
Step 1 of 1: pyridoxal 5'-phosphate synthase (EC 1.4.3.5). Genes: pdxH (FAZ69_24630, A0A4U1HNG2)
  pyridoxine 5'-phosphate + O2 = pyridoxal 5'-phosphate + H2O2 [RHEA:15149]
  pyridoxamine 5'-phosphate + O2 + H2O = pyridoxal 5'-phosphate + H2O2 + NH4(+) [RHEA:15817]

Pathway: pyridoxal 5'-phosphate salvage (cofactor metabolism) in Trinickia terrae.
